Organism: Oryza sativa ssp. japonica
Source: MapMan bin assignment (PLAZA 5.0)

Plus-end-tracking protein (2):
LOC4337174, LOC4349023

Kinesin-12-regulating protein kinase (1):
- LOC4352122 (serine/threonine-protein kinase TIO)

Protein kinase (1):
LOC4326239

Motor protein (1):
- LOC4331094 (kinesin-like protein KIN-10A)

Protein (2):
- LOC4324106 (65-kDa microtubule-associated protein 3)
- LOC4339545 (65-kDa microtubule-associated protein 3)

Protein (3):
LOC4330548, LOC4340849, LOC4341510

Integrity regulator (1):
- LOC4352674 (kinesin-like protein KIN-12F)

MapMan bin: Cell cycle organisation > cytokinesis > phragmoplast microtubule organization
Identifier: 13.4.3
Parent bin: Cell cycle organisation > cytokinesis
Child terms with annotated genes: Cell cycle organisation > cytokinesis > phragmoplast microtubule organization > microtubule plus-end-tracking protein (EB1) (2); Cell cycle organisation > cytokinesis > phragmoplast microtubule organization > Kinesin-12-regulating protein kinase (TIO) (1); Cell cycle organisation > cytokinesis > phragmoplast microtubule organization > protein kinase (RUK) (1); Cell cycle organisation > cytokinesis > phragmoplast microtubule organization > microtubule-based motor protein (Kinesin-10) (1); Cell cycle organisation > cytokinesis > phragmoplast microtubule organization > microtubule-associated protein (MAP65-3) (2); Cell cycle organisation > cytokinesis > phragmoplast microtubule organization > microtubule-associated protein (MAP65-2) (3); Cell cycle organisation > cytokinesis > phragmoplast microtubule organization > phragmoplast integrity regulator (Kinesin-12) (1)
